Glycerolipid metabolism in Agelaius phoeniceus

Class: Lipid metabolism. Proteins placed by automatic annotation (unreviewed entries).

Member: diacylglycerol kinase (ATP) (EC 2.7.1.107). Genes: Dgkq (AGEPHO_R05401, A0A7K7JQC1)
  a 1,2-diacyl-sn-glycerol + ATP = a 1,2-diacyl-sn-glycero-3-phosphate + ADP + H(+) [RHEA:10272]
  1,2-di-(9Z-octadecenoyl)-sn-glycerol + ATP = 1,2-di-(9Z-octadecenoyl)-sn-glycero-3-phosphate + ADP + H(+) [RHEA:40327]
Member: diacylglycerol kinase (ATP) (EC 2.7.1.107); ceramide kinase (EC 2.7.1.138); acylglycerol kinase (EC 2.7.1.94). Genes: Agk (AGEPHO_R07809, A0A7K7JPK6)
  a 1,2-diacyl-sn-glycerol + ATP = a 1,2-diacyl-sn-glycero-3-phosphate + ADP + H(+) [RHEA:10272]
  1,2-di-(9Z-octadecenoyl)-sn-glycerol + ATP = 1,2-di-(9Z-octadecenoyl)-sn-glycero-3-phosphate + ADP + H(+) [RHEA:40327]
  a 2-acylglycerol + ATP = a 2-acyl-sn-glycerol 3-phosphate + ADP + H(+) [RHEA:39847]
  an N-acylsphing-4-enine + ATP = an N-acylsphing-4-enine 1-phosphate + ADP + H(+) [RHEA:17929]
  1-(9Z-octadecenoyl)-sn-glycerol + ATP = 1-(9Z-octadecenoyl)-sn-glycero-3-phosphate + ADP + H(+) [RHEA:41079]
  a 1-acyl-sn-glycerol + ATP = a 1-acyl-sn-glycero-3-phosphate + ADP + H(+) [RHEA:33747]
  1-(5Z,8Z,11Z,14Z-eicosatetraenoyl)-sn-glycerol + ATP = 1-(5Z,8Z,11Z,14Z-eicosatetraenoyl)-sn-glycero-3-phosphate + ADP + H(+) [RHEA:43328]
  1-hexadecanoyl-sn-glycerol + ATP = 1-hexadecanoyl-sn-glycero-3-phosphate + ADP + H(+) [RHEA:43308]
  N-(hexanoyl)sphing-4-enine + ATP = N-hexanoylsphing-4-enine 1-phosphate + ADP + H(+) [RHEA:43312]
  2-(5Z,8Z,11Z,14Z-eicosatetraenoyl)-glycerol + ATP = 2-(5Z,8Z,11Z,14Z-eicosatetraenoyl)-sn-glycero-3-phosphate + ADP + H(+) [RHEA:43316]
  a monoacylglycerol + ATP = a monoacyl-sn-glycero-3-phosphate + ADP + H(+) [RHEA:19293]
Member: diacylglycerol kinase (ATP) (EC 2.7.1.107). Genes: Dgki (AGEPHO_R07808, A0A7K7JR17)
  a 1,2-diacyl-sn-glycerol + ATP = a 1,2-diacyl-sn-glycero-3-phosphate + ADP + H(+) [RHEA:10272]
  1,2-di-(9Z-octadecenoyl)-sn-glycerol + ATP = 1,2-di-(9Z-octadecenoyl)-sn-glycero-3-phosphate + ADP + H(+) [RHEA:40327]
  1-octadecanoyl-2-(5Z,8Z,11Z,14Z-eicosatetraenoyl)-sn-glycerol + ATP = 1-octadecanoyl-2-(5Z,8Z,11Z,14Z-eicosatetraenoyl)-sn-glycero-3-phosphate + ADP + H(+) [RHEA:40323]
Member: diacylglycerol kinase (ATP) (EC 2.7.1.107). Genes: Dgkh (AGEPHO_R05101, A0A7K7JVG0)
  1,2-di-(9Z-octadecenoyl)-sn-glycerol + ATP = 1,2-di-(9Z-octadecenoyl)-sn-glycero-3-phosphate + ADP + H(+) [RHEA:40327]
  a 1,2-diacyl-sn-glycerol + ATP = a 1,2-diacyl-sn-glycero-3-phosphate + ADP + H(+) [RHEA:10272]
Member: diacylglycerol kinase (ATP) (EC 2.7.1.107); alkylglycerol kinase (EC 2.7.1.93). Genes: Dgkz (AGEPHO_R01531, A0A7K7JCR6)
  1,2-di-(9Z-octadecenoyl)-sn-glycerol + ATP = 1,2-di-(9Z-octadecenoyl)-sn-glycero-3-phosphate + ADP + H(+) [RHEA:40327]
  a 1,2-diacyl-sn-glycerol + ATP = a 1,2-diacyl-sn-glycero-3-phosphate + ADP + H(+) [RHEA:10272]
  1-octadecanoyl-2-(5Z,8Z,11Z,14Z-eicosatetraenoyl)-sn-glycerol + ATP = 1-octadecanoyl-2-(5Z,8Z,11Z,14Z-eicosatetraenoyl)-sn-glycero-3-phosphate + ADP + H(+) [RHEA:40323]
  1,2-didecanoyl-sn-glycerol + ATP = 1,2-didecanoyl-sn-glycero-3-phosphate + ADP + H(+) [RHEA:43428]
  1-O-alkyl-2-acyl-sn-glycerol + ATP = 1-O-alkyl-2-acyl-sn-glycero-3-phosphate + ADP + H(+) [RHEA:44072]
  a 1-O-alkyl-sn-glycerol + ATP = a 1-O-alkyl-sn-glycero-3-phosphate + ADP + H(+) [RHEA:16937]
  1-O-hexadecyl-sn-glycerol + ATP = 1-O-hexadecyl-sn-glycero-3-phosphate + ADP + H(+) [RHEA:41672]
  1-O-hexadecyl-2-acetyl-sn-glycerol + ATP = 1-O-hexadecyl-2-acetyl-sn-glycero-3-phosphate + ADP + H(+) [RHEA:41676]
  1-O-hexadecyl-2-(5Z,8Z,11Z,14Z-eicosatetraenoyl)-sn-glycerol + ATP = 1-O-hexadecyl-2-(5Z,8Z,11Z,14Z-eicosatetraenoyl)-sn-glycero-3-phosphate + ADP + H(+) [RHEA:40403]
  1-hexadecanoyl-2-(9Z-octadecenoyl)-sn-glycerol + ATP = 1-hexadecanoyl-2-(9Z-octadecenoyl)-sn-glycero-3-phosphate + ADP + H(+) [RHEA:43416]
  1-O-hexadecyl-2-(9Z-octadecenoyl)-sn-glycerol + ATP = 1-O-hexadecyl-2-(9Z-octadecenoyl)-sn-glycero-3-phosphate + ADP + H(+) [RHEA:40407]
  1,2-di-(5Z,8Z,11Z,14Z)-eicosatetraenoyl-sn-glycerol + ATP = 1,2-di-(5Z,8Z,11Z,14Z)-eicosatetraenoyl-sn-glycero-3-phosphate + ADP + H(+) [RHEA:40351]
  1-hexadecanoyl-2-(5Z,8Z,11Z,14Z-eicosatetraenoyl)-sn-glycerol + ATP = 1-hexadecanoyl-2-(5Z,8Z,11Z,14Z-eicosatetraenoyl)-sn-glycero-3-phosphate + ADP + H(+) [RHEA:40335]
  1-eicosanoyl-2-(5Z,8Z,11Z,14Z)-eicosatetraenoyl-sn-glycerol + ATP = 1-eicosanoyl-2-(5Z,8Z,11Z,14Z)-eicosatetraenoyl-sn-glycero-3-phosphate + ADP + H(+) [RHEA:40331]
  1-octadecanoyl-2-(9Z-octadecenoyl)-sn-glycerol + ATP = 1-octadecanoyl-2-(9Z-octadecenoyl)-sn-glycero-3-phosphate + ADP + H(+) [RHEA:43424]
  1-octadecanoyl-2-(4Z,7Z,10Z,13Z,16Z,19Z-docosahexaenoyl)-sn-glycerol + ATP = 1-octadecanoyl-2-(4Z,7Z,10Z,13Z,16Z,19Z-docosahexaenoyl)-sn-glycero-3-phosphate + ADP + H(+) [RHEA:40359]
  1-(9Z-octadecenoyl)-2-hexadecanoyl-sn-glycerol + ATP = 1-(9Z)-octadecenoyl-2-hexadecanoyl-sn-glycero-3-phosphate + ADP + H(+) [RHEA:43420]
  1,2-ditetradecanoyl-sn-glycerol + ATP = 1,2-ditetradecanoyl-sn-glycero-3-phosphate + ADP + H(+) [RHEA:43444]
Member: diacylglycerol kinase (ATP) (EC 2.7.1.107). Genes: Dgke (AGEPHO_R06472, A0A7K7K415)
  1,2-di-(9Z-octadecenoyl)-sn-glycerol + ATP = 1,2-di-(9Z-octadecenoyl)-sn-glycero-3-phosphate + ADP + H(+) [RHEA:40327]
  a 1,2-diacyl-sn-glycerol + ATP = a 1,2-diacyl-sn-glycero-3-phosphate + ADP + H(+) [RHEA:10272]
  1-octadecanoyl-2-(9Z,12Z)-octadecadienoyl-sn-glycerol + ATP = 1-octadecanoyl-2-(9Z,12Z-octadecadienoyl)-sn-glycero-3-phosphate + ADP + H(+) [RHEA:40339]
  1,2-di-(5Z,8Z,11Z,14Z)-eicosatetraenoyl-sn-glycerol + ATP = 1,2-di-(5Z,8Z,11Z,14Z)-eicosatetraenoyl-sn-glycero-3-phosphate + ADP + H(+) [RHEA:40351]
  1-eicosanoyl-2-(5Z,8Z,11Z,14Z)-eicosatetraenoyl-sn-glycerol + ATP = 1-eicosanoyl-2-(5Z,8Z,11Z,14Z)-eicosatetraenoyl-sn-glycero-3-phosphate + ADP + H(+) [RHEA:40331]
  1-hexadecanoyl-2-(5Z,8Z,11Z,14Z-eicosatetraenoyl)-sn-glycerol + ATP = 1-hexadecanoyl-2-(5Z,8Z,11Z,14Z-eicosatetraenoyl)-sn-glycero-3-phosphate + ADP + H(+) [RHEA:40335]
  1,2-di-(9Z,12Z-octadecadienoyl)-sn-glycerol + ATP = 1,2-di-(9Z,12Z-octadecadienoyl)-sn-glycero-3-phosphate + ADP + H(+) [RHEA:40355]
